L-arginine biosynthesis in Jaapia argillacea MUCL 33604

Class: Amino-acid biosynthesis. Proteins placed by automatic annotation (unreviewed entries).

Sub-pathway: N(2)-acetyl-L-ornithine from L-glutamate
Step 1 of 4: amino-acid N-acetyltransferase (EC 2.3.1.1). Genes: JAAARDRAFT_29457 (A0A067QIW6)
  L-glutamate + acetyl-CoA = N-acetyl-L-glutamate + CoA + H(+) [RHEA:24292]
Step 1 of 4: amino-acid N-acetyltransferase (EC 2.3.1.1); glutamate N-acetyltransferase (EC 2.3.1.35). Genes: JAAARDRAFT_140831 (A0A067P839)
  L-glutamate + acetyl-CoA = N-acetyl-L-glutamate + CoA + H(+) [RHEA:24292]
  N(2)-acetyl-L-ornithine + L-glutamate = N-acetyl-L-glutamate + L-ornithine [RHEA:15349]
Step 2 of 4: acetylglutamate kinase (EC 2.7.2.8). Genes: JAAARDRAFT_71357 (A0A067PW61)
  N-acetyl-L-glutamate + ATP = N-acetyl-L-glutamyl 5-phosphate + ADP [RHEA:14629]

Not placed at a step:
Other members. Genes: JAAARDRAFT_41812 (A0A067PJT8)
